Ribosome 50S subunit in Psychroserpens ponticola MSW6

Genome GCF_023556315.2 (Bacteroidota); 33 of 33 orthologous groups present.

- RplA, Ribosomal protein L1 (COG0081): MUN68_RS12025 (WP_249995789.1, 229 aa)
- RplB, Ribosomal protein L2 (COG0090): MUN68_RS02385 (WP_249994892.1, 275 aa)
- RplC, Ribosomal protein L3 (COG0087): MUN68_RS02370 (WP_249994896.1, 205 aa)
- RplD, Ribosomal protein L4 (COG0088): MUN68_RS02375 (WP_249994895.1, 209 aa)
- RplE, Ribosomal protein L5 (COG0094): MUN68_RS02430 (WP_249994884.1, 183 aa)
- RplF, Ribosomal protein L6P/L9E (COG0097): MUN68_RS02445 (WP_249994882.1, 180 aa)
- RplI, Ribosomal protein L9 (COG0359): MUN68_RS10995 (WP_249996245.1, 149 aa)
- RplJ, Ribosomal protein L10 (COG0244): MUN68_RS12020 (WP_249995788.1, 173 aa)
- RplK, Ribosomal protein L11 (COG0080): MUN68_RS12030 (WP_249995790.1, 146 aa)
- RplL, Ribosomal protein L7/L12 (COG0222): MUN68_RS12015 (WP_249995787.1, 124 aa)
- RplM, Ribosomal protein L13 (COG0102): MUN68_RS00505 (WP_249996408.1, 151 aa)
- RplN, Ribosomal protein L14 (COG0093): MUN68_RS02420 (WP_249994886.1, 122 aa)
- RplO, Ribosomal protein L15 (COG0200): MUN68_RS02465 (WP_120202435.1, 150 aa)
- RplP, Ribosomal protein L16/L10AE (COG0197): MUN68_RS02405 (WP_249994889.1, 139 aa)
- RplQ, Ribosomal protein L17 (COG0203): MUN68_RS02505 (WP_249994872.1, 156 aa)
- RplR, Ribosomal protein L18 (COG0256): MUN68_RS02450 (WP_249994881.1, 118 aa)
- RplS, Ribosomal protein L19 (COG0335): MUN68_RS04835 (WP_249995531.1, 116 aa)
- RplT, Ribosomal protein L20 (COG0292): MUN68_RS04715 (WP_040250654.1, 114 aa)
- RplU, Ribosomal protein L21 (COG0261): MUN68_RS17405 (WP_249996995.1, 227 aa)
- RplV, Ribosomal protein L22 (COG0091): MUN68_RS02395 (WP_249994891.1, 135 aa)
- RplW, Ribosomal protein L23 (COG0089): MUN68_RS02380 (WP_249994894.1, 96 aa)
- RplX, Ribosomal protein L24 (COG0198): MUN68_RS02425 (WP_249994885.1, 103 aa)
- RplY, Ribosomal protein L25 (general stress protein Ctc) (COG1825): MUN68_RS00175 (WP_249996324.1, 216 aa)
- RpmA, Ribosomal protein L27 (COG0211): MUN68_RS17410 (WP_249996996.1, 86 aa)
- RpmB, Ribosomal protein L28 (COG0227): MUN68_RS12790 (WP_120201710.1, 78 aa)
- RpmC, Ribosomal protein L29 (COG0255): MUN68_RS02410 (WP_249994888.1, 63 aa)
- RpmD, Ribosomal protein L30/L7E (COG1841): MUN68_RS02460 (WP_249994878.1, 60 aa)
- RpmE, Ribosomal protein L31 (COG0254): MUN68_RS11225 (WP_249996197.1, 83 aa)
- RpmF, Ribosomal protein L32 (COG0333): MUN68_RS17035 (WP_028873082.1, 67 aa)
- RpmG, Ribosomal protein L33 (COG0267): MUN68_RS12785 (WP_033959164.1, 60 aa)
- RpmH, Ribosomal protein L34 (COG0230): MUN68_RS11175 (WP_033961596.1, 53 aa)
- RpmI, Ribosomal protein L35 (COG0291): MUN68_RS04720 (WP_249997217.1, 65 aa)
- RpmJ, Ribosomal protein L36 (COG0257): MUN68_RS02480 (WP_008269159.1, 38 aa)
